Organism: Mobilisporobacter senegalensis. Proteins placed by automatic annotation (unreviewed entries).

Sub-pathway: dimethylallyl diphosphate from (2E)-4-hydroxy-3-methylbutenyl diphosphate
Step 1 of 1: 4-hydroxy-3-methylbut-2-enyl diphosphate reductase (EC 1.17.7.4). Genes: ispH (EDD66_11555, A0A3N1X6G1)
  dimethylallyl diphosphate + 2 oxidized [2Fe-2S]-[ferredoxin] + H2O = (2E)-4-hydroxy-3-methylbut-2-enyl diphosphate + 2 reduced [2Fe-2S]-[ferredoxin] + 2 H(+) [RHEA:24825]
  isopentenyl diphosphate + 2 oxidized [2Fe-2S]-[ferredoxin] + H2O = (2E)-4-hydroxy-3-methylbut-2-enyl diphosphate + 2 reduced [2Fe-2S]-[ferredoxin] + 2 H(+) [RHEA:24488]

Pathway: dimethylallyl diphosphate biosynthesis (isoprenoid biosynthesis) in Mobilisporobacter senegalensis.
